# Protein biosynthesis > ribosome biogenesis > large ribosomal subunit (LSU) > LSU proteome > component eL29

Organism: Marchantia polymorpha
Source: MapMan bin assignment (MapMan store resource 538)

Genes assigned to this bin (1):
- mapoly0065s0019

Identifier: 17.1.2.1.30
Parent bin: Protein biosynthesis > ribosome biogenesis > large ribosomal subunit (LSU) > LSU proteome
